# D-Amino acid metabolism - Shouchella clausii
KEGG pathway bcl00470
Organism: Shouchella clausii (Prokaryotes > Bacteria > Bacilli > Shouchella)
Derived from the reference map by orthology, which does not show that the pathway is active here.
Class: Metabolism > Metabolism of other amino acids

## Reactions
D-Ornithine <=> 5-Amino-2-oxopentanoic acid. D-Ornithine + 2-Oxo acid <=> 5-Amino-2-oxopentanoic acid + D-Amino acid (R02459, EC 2.6.1.21). Catalysed by D-alanine transaminase: dat (ABC2489).
D-Arginine <=> 5-Guanidino-2-oxopentanoate. D-Arginine + 2-Oxo acid <=> 5-Guanidino-2-oxopentanoate + D-Amino acid (R02924, EC 2.6.1.21). Catalysed by D-alanine transaminase: dat.
L-Arginine <=> D-Arginine (R00567, EC 5.1.1.10). Catalysed by amino-acid racemase: racX (ABC3598).
L-Alanine <=> D-Alanine (R00401, EC 5.1.1.1). Catalysed by alanine racemase: dal (ABC0807).
D-Alanine <=> Pyruvate. D-Alanine + 2-Oxoglutarate <=> Pyruvate + D-Glutamate (R01148, EC 2.6.1.21). Catalysed by D-alanine transaminase: dat.
D-Alanine => D-Alanyl-D-alanine. ATP + 2 D-Alanine <=> ADP + Orthophosphate + D-Alanyl-D-alanine (R01150, EC 6.3.2.4). Catalysed by D-alanine-D-alanine ligase: ddlA (ABC2907).
D-Alanine <=> Pyruvate. D-Amino acid + Pyruvate <=> 2-Oxo acid + D-Alanine (R01344, EC 2.6.1.21). Catalysed by D-alanine transaminase: dat.
L-Glutamine <=> D-Glutamine (R00579, EC 5.1.1.10). Catalysed by amino-acid racemase: racX.
D-Glutamine => D-Glutamate. D-Glutamine + H2O <=> D-Glutamate + Ammonia (R01579, EC 3.5.1.2). Catalysed by glutaminase: ABC0329; phosphoribosylformylglycinamidine synthase subunit PurQ / glutaminase: purQ (ABC1029).
D-Glutamate => UDP-N-acetylmuramoyl-L-alanyl-D-glutamate. ATP + UDP-N-acetylmuramoyl-L-alanine + D-Glutamate <=> ADP + Orthophosphate + UDP-N-acetylmuramoyl-L-alanyl-D-glutamate (R02783, EC 6.3.2.9). Catalysed by UDP-N-acetylmuramoylalanine--D-glutamate ligase: murD (ABC2357).
L-Glutamate <=> D-Glutamate (R00260, EC 5.1.1.3). Catalysed by glutamate racemase: racE (ABC2656).
L-Serine <=> D-Serine (R00589, EC 5.1.1.10). Catalysed by amino-acid racemase: racX.
D-Serine <=> Pyruvate. D-Serine <=> Pyruvate + Ammonia (R00221, EC 4.3.1.18). Catalysed by D-serine dehydratase: dsdA (ABC1954).
L-Ornithine <=> D-Ornithine (R00672, EC 5.1.1.10). Catalysed by amino-acid racemase: racX.
D-Phenylalanine <=> Phenylpyruvate. D-Phenylalanine + 2-Oxoglutarate <=> Phenylpyruvate + D-Glutamate (R01582, EC 2.6.1.21). Catalysed by D-alanine transaminase: dat.
L-Cysteine <=> D-Cysteine (R00903, EC 5.1.1.10). Catalysed by amino-acid racemase: racX.
LL-2,6-Diaminoheptanedioate <=> meso-2,6-Diaminoheptanedioate (R02735, EC 5.1.1.7). Catalysed by diaminopimelate epimerase: dapF (ABC2934).
meso-2,6-Diaminoheptanedioate => L-Lysine. meso-2,6-Diaminoheptanedioate <=> L-Lysine + CO2 (R00451, EC 4.1.1.20). Catalysed by diaminopimelate decarboxylase: lysA (ABC1801).
L-Lysine <=> D-Lysine (R00460, EC 5.1.1.10). Catalysed by amino-acid racemase: racX.
D-Lysine => 6-Amino-2-oxohexanoate. D-Lysine + 2-Oxo acid <=> 6-Amino-2-oxohexanoate + D-Amino acid (R02851, EC 2.6.1.21). Catalysed by D-alanine transaminase: dat.

## Compounds on the reference map, across all species
Pyruvate; L-Glutamate; 2-Oxoglutarate; Oxaloacetate; Glycine; L-Alanine; L-Lysine; L-Aspartate; L-Arginine; L-Glutamine; L-Serine; L-Methionine; L-Ornithine; L-Phenylalanine; Acetaldehyde; L-Cysteine; D-Alanine; Putrescine; L-Histidine; L-Proline; Phenylpyruvate; L-Threonine; D-Glutamate; D-Aspartate; 5-Aminopentanoate; 2,5-Dioxopentanoate; D-Ornithine; N-Acetyl-L-glutamate; LL-2,6-Diaminoheptanedioate; meso-2,6-Diaminoheptanedioate; UDP-N-acetylmuramoyl-L-alanyl-D-glutamate; D-Lysine; D-Serine; D-Proline; D-Arginine; D-Cysteine; D-Glutamine; D-Threonine; D-Methionine; D-Alanyl-D-alanine; 5-Amino-2-oxopentanoic acid; Hydroxyproline; 4-Methylthio-2-oxobutanoic acid; Bacitracin; Cadaverine; D-Lombricine; 5-Oxo-D-proline; D-Phenylalanine; N-Phospho-D-lombricine; 6-Amino-2-oxohexanoate; 2-Amino-4-oxopentanoic acid; cis-4-Hydroxy-D-proline; 1-Pyrroline-2-carboxylate; 5-Guanidino-2-oxopentanoate; 5-D-Glutamyl-D-glutamyl-peptide; (2R,4S)-2,4-Diaminopentanoate; O-D-Alanyl-poly(ribitol phosphate); 1-Pyrroline-4-hydroxy-2-carboxylate; D-Alanyl-alanyl-poly(glycerolphosphate); (2R,5S)-2,5-Diaminohexanoate; N-Acetyl-D-phenylalanine; 2-Amino-5-oxohexanoate; Linatine; 2-Oxo-4-hydroxy-5-aminovalerate; Pyrrole-2-carboxylate; D-Histidine; Staphylopine; (2S)-2-Amino-4-{[(1R)-1-carboxy-2-(1H-imidazol-4-yl)ethyl]amino}butanoate; N-Acetyl-D-glutamate

## Related pathways
Glycolysis / Gluconeogenesis; Citrate cycle (TCA cycle); Alanine, aspartate and glutamate metabolism; Glycine, serine and threonine metabolism; Cysteine and methionine metabolism; Lysine biosynthesis; Lysine degradation; Arginine and proline metabolism; Histidine metabolism; Phenylalanine metabolism; Peptidoglycan biosynthesis; Pyruvate metabolism
